Organism: Halorubrum halodurans. Proteins placed by automatic annotation (unreviewed entries).

Sub-pathway: XMP from IMP
Step 1 of 1: IMP dehydrogenase (EC 1.1.1.205). Genes: guaB (DJ70_04590, A0A256INV1)
  IMP + NAD(+) + H2O = XMP + NADH + H(+) [RHEA:11708]

Pathway: XMP biosynthesis via de novo pathway (purine metabolism) in Halorubrum halodurans.
